Organism: Salvia miltiorrhiza Bunge
Source: RedsageCyc enzyme list, placed on PMN pathways by enzyme name (computationally predicted pathway/genome database)

Steps:
1. S-adenosyl-L-methionine + H+ => S-adenosyl 3-(methylsulfanyl)propylamine + CO2 (EC 4.1.1.50)
   enzyme: S-adenosylmethionine decarboxylase, encoded by SMIL_00001518, SMIL_00027512, SMIL_00027513, SMIL_00001775, SMIL_00016988, SMIL_00019059, SMIL_00013672, SMIL_00014152
2. spermidine + S-adenosyl 3-(methylsulfanyl)propylamine => H+ + spermine + S-methyl-5'-thioadenosine (EC 2.5.1.22)
   enzyme: spermine synthase, encoded by SMIL_00017539

Genes (9): SMIL_00001518, SMIL_00027512, SMIL_00027513, SMIL_00001775, SMIL_00016988, SMIL_00019059, SMIL_00013672, SMIL_00014152, SMIL_00017539

This is the pathway spermine biosynthesis

Identifier: ARGSPECAT-PWY
Pathway class: Amide, Amidine, Amine, and Polyamine Biosynthesis
Part of: superpathway of polyamine biosynthesis
Linked pathways: spermine -> β-alanine biosynthesis; S-adenosyl-L-methionine -> S-adenosyl-L-methionine biosynthesis; spermidine -> spermidine biosynthesis I
Evidence in the reference record: experimental
References: PMID 3157043, 9573363

Summary (from the reference record of this pathway):
General Information: The polyamines (the most common of which are putrescine, spermidine and spermine) are a group of positively charged organic polycations that are involved in many biological processes, including binding to nucleic acids, stabilizing membranes, and stimulating several enzymes. In plants, polyamines have been involved in senescence and morphogenesis [PMID 11537482]. Their specific molecular functions in vivo are however not yet fully understood. putrescine and spermidine are found in all life forms, and spermine is found mostly in eukaryotes. spermine is formed by the addition of a propylamine moiety to spermidine, catalyzed by an aminopropyltransferase termed spermine synthase. The propylamine group is transferred from S-adenosyl 3-(methylthio)propylamine, which is produced by the action of the pyruvoyl-containing enzyme adenosylmethionine decarboxylase. The other product of the aminopropyltransferase reaction is S-methyl-5'-thioadenosine (MTA), which is recycled back to L-methionine.
